Organism: Mus musculus (translated from human by orthology)
Modification: phosphorylation

Substrates and sites (the sources may list a subunit or partner of the modifying enzyme):
Ambra1: Ser466 [PhosphoSite]; Ser636 [PhosphoSite]
Atg101: Ser11 [PhosphoSite]; Ser203 [PhosphoSite]
Atg13: Ser354 [PhosphoSite]; Ser391 [PhosphoSite]
Atg14: Ser29 [PhosphoSite, REACH, RLIMS-P, SIGNOR, Sparser; PMID 27938392, 29313410, 29371398, 30397185, 31554253]
Atg16l1: Ser278 [PhosphoSite]
Atg9a: Ser14 [PhosphoSite, REACH, SIGNOR; PMID 27934868]; Ser761 [PhosphoSite, SIGNOR; PMID 25266655]
Becn1: Ser14 [PhosphoSite]; Ser14 [PhosphoSite, REACH, Sparser; PMID 23685627, 24191236, 24370004, 24834848, 24848530, 25026281, 25026296, 25373623, 25484070, 25545884, 25891078, 25982797, 26008601, 26108642, 26390974, 26546165, 26921696, 28238651, 28301741, 29233870, 29233871, 29371398, 29734735, 29867359, 30292171, 31307584, 31634675, 31781334, 32033142, 32518187, 32681102, 32974004, 34204202, 35053316]; Ser29 [PhosphoSite, REACH, RLIMS-P, Sparser; PMID 29313410, 29371398, 30767700, 31191364, 31208283, 32516305, 34204202, 35053316]; Ser94 [PhosphoSite, REACH; PMID 28238651, 30397185]; Ser339 [PhosphoSite]
Cdc37: Ser340 [PhosphoSite, RLIMS-P, Sparser; PMID 28073914, 29343704]
Dennd3: Ser554 [PhosphoSite, Reactome, SIGNOR; PMID 25925668]; Ser572 [PhosphoSite, Reactome, SIGNOR; PMID 25925668]
Eno1: Ser115 [PhosphoSite, SIGNOR; PMID 27153534]; Ser282 [PhosphoSite, SIGNOR; PMID 27153534]
Fbp1: Ser63 [PhosphoSite, SIGNOR; PMID 27153534]; Ser88 [PhosphoSite, SIGNOR; PMID 27153534]
Flcn: Ser406 [PhosphoSite]; Ser537 [PhosphoSite]; Ser542 [PhosphoSite]
Flii: Ser64 [PhosphoSite, REACH; PMID 33330501]
Fundc1: Ser17 [PhosphoSite, REACH, Reactome, SIGNOR, Sparser; PMID 25810907, 25818167, 25858070, 27021519, 27757847, 29233870, 29370689, 29951054, 30951392, 31050206, 32478067, 32587855, 32630319, 32766245, 34276422, 24671035]; Ser17 [PhosphoSite]
Hk1: Ser124 [PhosphoSite, SIGNOR; PMID 27153534]; Ser364 [PhosphoSite, SIGNOR; PMID 27153534]
Mad1l1: Ser546 [PhosphoSite, REACH; PMID 31291454]
Nr3c2: Ser837 [PhosphoSite, REACH; PMID 30021155]
Pfkm: Ser74 [PhosphoSite, SIGNOR; PMID 27153534]; Ser762 [PhosphoSite, SIGNOR; PMID 27153534]
Pik3c3: Ser249 [PhosphoSite, REACH, Sparser; PMID 26826398, 29057166, 30767700, 33200929]
Prkn: Ser108 [PhosphoSite, REACH, SIGNOR, Sparser; PMID 33827825]
Rab9a: Ser179 [PhosphoSite]
Ripk1: Ser321 [PhosphoSite]; Ser334 [PhosphoSite]; Ser336 [PhosphoSite]
Rptor: Ser792 [SIGNOR; PMID 25761126]; Ser792 [PhosphoSite, REACH, RLIMS-P, SIGNOR; PMID 21460630, 25761126]; Ser859 [PhosphoSite, REACH; PMID 21460630]; Ser863 [PhosphoSite]; Ser877 [PhosphoSite]
Sdcbp: Ser6 [PhosphoSite]; Ser61 [PhosphoSite]
Sec23a: Ser207 [PhosphoSite, REACH, RLIMS-P, Sparser; PMID 28486929, 31595159, 33511128]; Thr405 [PhosphoSite, REACH, Sparser; PMID 28486929, 31595159, 33511128]
Sec23b: Ser186 [PhosphoSite, REACH, SIGNOR, Sparser; PMID 30596474, 31595159]
Sesn2: Ser73 [PhosphoSite, Sparser; PMID 32854424, 33425907]
Smcr8: Ser491 [PhosphoSite]
Sqstm1: Ser405 [SIGNOR; PMID 25040165]; Ser405 [REACH, RLIMS-P, SIGNOR, Sparser; PMID 25040165, 25723488, 26101267, 26117325, 27187479, 27404485, 30332964, 32272761]
Sting1: Ser365 [PhosphoSite, REACH, SIGNOR, Sparser; PMID 24119841, 24929887, 25254379, 25800355, 25815785, 26867174, 28176788, 29312299, 30332964, 30989105, 32581130, 33133062, 34078874, 34099821]

Enzyme: Ulk1
Protein name: Serine/threonine-protein kinase ULK1